Organism: Malus domestica
Source: MapMan bin assignment (PLAZA 5.0)

Genes assigned to this bin (3):
- MD01G1231100
- MD07G1303100
- MD07G1302900

MapMan bin: RNA processing > ribonuclease activities > RNA-dependent RNase P complex > component RPP14/POP5
Identifier: 16.6.3.5
Parent bin: RNA processing > ribonuclease activities > RNA-dependent RNase P complex
